Pathway: beta-Alanine metabolism - Hippoglossus stenolepis (Pacific halibut)
KEGG pathway hsp00410
Organism: Hippoglossus stenolepis (Pacific halibut) (Eukaryotes > Animals > Fishes > other Teleostei)
Derived from the reference map by orthology, which does not show that the pathway is active here.
Class: Metabolism > Metabolism of other amino acids

Pyrimidine degradation, uracil => beta-alanine, thymine => 3-aminoisobutanoate (module M00046, complete in this genome):
(1) Uracil <=> 5,6-Dihydrouracil. 5,6-Dihydrouracil + NADP+ <=> Uracil + NADPH + H+ (R00978, EC 1.3.1.2). Catalysed by dihydropyrimidine dehydrogenase (NADP+): dpydb (118117321).
(2) 5,6-Dihydrouracil <=> 3-Ureidopropionate. 5,6-Dihydrouracil + H2O <=> 3-Ureidopropionate (R02269, EC 3.5.2.2). Catalysed by dihydropyrimidinase: dpys (118114220).
(3) 3-Ureidopropionate <=> beta-Alanine. 3-Ureidopropionate + H2O <=> beta-Alanine + CO2 + Ammonia (R00905, EC 3.5.1.6). Catalysed by beta-ureidopropionase: upb1 (118114979).
(4) New starting compound: Thymine => (R)-5,6-Dihydrothymine. (R)-5,6-Dihydrothymine + NADP+ <=> Thymine + NADPH + H+ (R01415, EC 1.3.1.2). Catalysed by dihydropyrimidine dehydrogenase (NADP+): dpydb.
(5) (R)-5,6-Dihydrothymine => (R)-3-Ureidoisobutyrate. (R)-5,6-Dihydrothymine + H2O <=> (R)-3-Ureidoisobutyrate (R03055, EC 3.5.2.2). Catalysed by dihydropyrimidinase: dpys.
(6) (R)-3-Ureidoisobutyrate => (R)-3-Amino-2-methylpropanoate. (R)-3-Ureidoisobutyrate + H2O <=> (R)-3-Amino-2-methylpropanoate + CO2 + Ammonia (R04666, EC 3.5.1.6). Catalysed by beta-ureidopropionase: upb1.

Malonate semialdehyde pathway, propanoyl-CoA => acetyl-CoA (module M00013, partly present):
(1) Propanoyl-CoA <=> Propenoyl-CoA. Electron-transferring flavoprotein + Propanoyl-CoA <=> Reduced electron-transferring flavoprotein + Propenoyl-CoA (R04432, EC 1.3.8.1). Catalysed by butyryl-CoA dehydrogenase: acads (118125930). Alternatively: Propanoyl-CoA + Oxygen <=> Propenoyl-CoA + Hydrogen peroxide (R12356, EC 1.3.3.6). Catalysed by acyl-CoA oxidase: acox3 (118102492), acox1 (118115926).
(2) Propenoyl-CoA <=> 3-Hydroxypropionyl-CoA. 3-Hydroxypropionyl-CoA <=> Propenoyl-CoA + H2O (R03045, EC 4.2.1.17). Catalysed by enoyl-CoA hydratase: echs1 (118119153); enoyl-CoA hydratase / 3-hydroxyacyl-CoA dehydrogenase / 3,2-trans-enoyl-CoA isomerase: ehhadh (118120384); enoyl-CoA hydratase / long-chain 3-hydroxyacyl-CoA dehydrogenase: hadhab (118116643).
(3) 3-Hydroxypropionyl-CoA <=> 3-Hydroxypropanoate. 3-Hydroxypropanoate + CoA <=> 3-Hydroxypropionyl-CoA + H2O (R03158, EC 3.1.2.4). Catalysed by 3-hydroxyisobutyryl-CoA hydrolase: hibch (118120085).
(4) 3-Hydroxypropanoate <=> 3-Oxopropanoate. Reaction R01608. No gene is listed for this step.
(5) 3-Oxopropanoate => Acetyl-CoA. 3-Oxopropanoate + CoA + NAD+ <=> Acetyl-CoA + CO2 + NADH + H+ (R00705, EC 1.2.1.18, 1.2.1.27). Catalysed by malonate-semialdehyde dehydrogenase (acetylating) / methylmalonate-semialdehyde dehydrogenase: 118099416, aldh6a1 (118116848). Alternatively: 3-Oxopropanoate + CoA + NADP+ <=> Acetyl-CoA + CO2 + NADPH + H+ (R00706, EC 1.2.1.18). Catalysed by malonate-semialdehyde dehydrogenase (acetylating) / methylmalonate-semialdehyde dehydrogenase: 118099416, aldh6a1.

Further reactions:
beta-Alanine <=> 3-Oxopropanoate. beta-Alanine + 2-Oxoglutarate <=> 3-Oxopropanoate + L-Glutamate (R00908, EC 2.6.1.19). Catalysed by 4-aminobutyrate aminotransferase / (S)-3-amino-2-methylpropionate transaminase: abat (118123445).
Carnosine => beta-Alanine + L-Histidine. Carnosine + H2O <=> beta-Alanine + L-Histidine (R01166, EC 3.4.13.18). Catalysed by cytosolic nonspecific dipeptidase: 118125040, 118125041.
L-Aspartate => beta-Alanine. L-Aspartate <=> beta-Alanine + CO2 (R00489, EC 4.1.1.11, 4.1.1.15). Catalysed by glutamate decarboxylase: gad2 (118098934), gad1b (118118334), 118120516; sulfinoalanine decarboxylase / aspartate 1-decarboxylase: csad (118111421).
Malonyl-CoA => Acetyl-CoA. Malonyl-CoA <=> Acetyl-CoA + CO2 (R00233, EC 4.1.1.9). Catalysed by malonyl-CoA decarboxylase: mlycd (118109330).
Spermine => Spermidine + 3-Aminopropanal. Spermine + Oxygen + H2O <=> Spermidine + 3-Aminopropanal + Hydrogen peroxide (R09076, EC 1.5.3.16). Catalysed by spermine oxidase: smox (118120568).
3-Aminopropanal => beta-Alanine. 3-Aminopropanal + NAD+ + H2O <=> beta-Alanine + NADH + H+ (R00904, EC 1.2.1.3, 1.2.1.5). Catalysed by aldehyde dehydrogenase (NAD+): 118105798, 118105799, 118114239, aldh3a2b (118122599), aldh16a1 (118123683); aldehyde dehydrogenase (NAD(P)+): aldh3b4 (118114869), aldh3b1 (118123126); aldehyde dehydrogenase family 9 member A1: aldh9a1b (118117824), aldh9a1a.1 (118121327); aldehyde dehydrogenase family 7 member A1: aldh7a1 (118120794).
4-Aminobutyraldehyde => 4-Aminobutanoate. 4-Aminobutyraldehyde + NAD+ + H2O <=> 4-Aminobutanoate + NADH + H+ (R02549, EC 1.2.1.3). Catalysed by aldehyde dehydrogenase (NAD+): 118105798, 118105799, 118114239, aldh3a2b, aldh16a1; aldehyde dehydrogenase family 9 member A1: aldh9a1b, aldh9a1a.1; aldehyde dehydrogenase family 7 member A1: aldh7a1.
1,3-Diaminopropane => 3-Aminopropanal. 1,3-Diaminopropane + Oxygen + H2O <=> 3-Aminopropanal + Ammonia + Hydrogen peroxide (R03139, EC 1.4.3.21). Catalysed by primary-amine oxidase: aoc2 (118123745).

Modules complete in this genome:
Pyrimidine degradation, uracil => beta-alanine, thymine => 3-aminoisobutanoate (M00046)
